MapMan bin: Protein modification > phosphorylation > AGC protein kinase superfamily
Species: Lotus japonicus
Database: MapMan bin assignment (PLAZA 5.0)
Identifier: 18.4.6
Parent bin: Protein modification > phosphorylation
Child terms with annotated genes: Protein modification > phosphorylation > AGC protein kinase superfamily > protein kinase (MAST) (2); Protein modification > phosphorylation > AGC protein kinase superfamily > protein kinase (PDK) (1); Protein modification > phosphorylation > AGC protein kinase superfamily > protein kinase (AGC-VI/PKA) (3); Protein modification > phosphorylation > AGC protein kinase superfamily > protein kinase (AGC-VII/NDR) (8); Protein modification > phosphorylation > AGC protein kinase superfamily > protein kinase (AGC-VIII) (22)

Protein modification > phosphorylation > AGC protein kinase superfamily > protein kinase (MAST) (2):
Lj2g0016478, Lj3g0007217

Protein modification > phosphorylation > AGC protein kinase superfamily > protein kinase (PDK) (1):
- Lj5g0004677

Protein modification > phosphorylation > AGC protein kinase superfamily > protein kinase (AGC-VI/PKA) (3):
Lj1g0023571 Lj4g0025947 LjContig00408g0011419

Protein modification > phosphorylation > AGC protein kinase superfamily > protein kinase (AGC-VII/NDR) (8):
- Lj1g0010663
- Lj1g0021765
- Lj1g0023467
- Lj5g0003025
- Lj5g0006461
- Lj5g0021537
- Lj6g0015712
- Lj6g0021710

Protein modification > phosphorylation > AGC protein kinase superfamily > protein kinase (AGC-VIII) (22):
Lj3g0002691, Lj1g0016623, Lj3g0007160, Lj1g0028141, Lj5g0025687, Lj1g0013737, Lj3g0022421, Lj3g0025309, Lj3g0016458, Lj4g0007937, Lj4g0026868, Lj6g0014132, Lj3g0008587, Lj4g0014587, Lj3g0003757, Lj6g0008052, Lj3g0020496, Lj5g0021980, Lj3g0010576, Lj3g0012620, Lj2g0023637, Lj1g0027488
